# Carbohydrate metabolism > fermentation > acetic acid biosynthesis > pyruvate decarboxylase (PDC)

Organism: Fragaria vesca
Source: MapMan bin assignment (PLAZA 5.0)

Genes assigned to this bin (3):
- FvH4_3g39060
- FvH4_6g11100
- FvH4_3g08040

Identifier: 3.11.1.1
Parent bin: Carbohydrate metabolism > fermentation > acetic acid biosynthesis
